Pyruvate fermentation in Acidaminobacter hydrogenoformans DSM 2784

Class: Fermentation. Proteins placed by automatic annotation (unreviewed entries).

Sub-pathway: formate from pyruvate
Step 1 of 1: formate C-acetyltransferase (EC 2.3.1.54). Genes: SAMN03080599_01755 (A0A1G5S0D3)
  formate + acetyl-CoA = pyruvate + CoA [RHEA:11844]
